Cofactor biosyntheses

Organism: Oryza minuta
Source: Plant Reactome R-OMI-2867929

Inferred computationally, by protein orthology, from the curated rice pathway; names of forms and residue numbers follow that pathway's proteins.

Parent pathway: Metabolism and regulation
Sub-pathways:
- Ascorbate biosynthesis
- Biotin biosynthesis II
- Chlorophyll a biosynthesis I
- Chlorophyll a biosynthesis II
- Chlorophyll cycle
- Flavin biosynthesis
- Folate polyglutamylation I
- Folate polyglutamylation II
- Gamma-glutamyl cycle
- Glutathione biosynthesis
- Glutathione redox reactions I
- Glutathione redox reactions II
- Methylerythritol phosphate pathway
- NAD biosynthesis I (from aspartate)
- Pantothenate and coenzyme A biosynthesis III
- Pantothenate biosynthesis I
- Pantothenate biosynthesis II
- Phylloquinone biosynthesis
- Pyridoxal 5'-phosphate biosynthesis
- Pyridoxal 5'-phosphate salvage pathway
- Pyridoxamine anabolism
- Tetrahydrofolate biosynthesis I
- Tetrahydrofolate biosynthesis II
- Tetrapyrrole biosynthesis I
- Thiamine biosynthesis
- Vitamin E biosynthesis

Participating genes (sub-pathways included) (373): MiLcomp101678_c0_seq1, MiLcomp104451_c0_seq1, MiLcomp109440_c0_seq1, MiLcomp109440_c0_seq2, MiLcomp112087_c1_seq1, MiLcomp112373_c0_seq1, MiLcomp112373_c0_seq2, MiLcomp113892_c0_seq1, MiLcomp115918_c0_seq1, MiLcomp116037_c0_seq1, MiLcomp116037_c0_seq2, MiLcomp116438_c0_seq1, MiLcomp116439_c0_seq1, MiLcomp118749_c0_seq1, MiLcomp118824_c0_seq1, MiLcomp118950_c0_seq1, MiLcomp120436_c0_seq1, MiLcomp121691_c0_seq1, MiLcomp121691_c0_seq3, MiLcomp121691_c0_seq5, MiLcomp121691_c0_seq7, MiLcomp122637_c0_seq1, MiLcomp123558_c0_seq1, MiLcomp124540_c0_seq1, MiLcomp125278_c0_seq1, MiLcomp125278_c0_seq2, MiLcomp125845_c0_seq1, MiLcomp125944_c0_seq1, MiLcomp126666_c0_seq1, MiLcomp126685_c0_seq1, MiLcomp128341_c0_seq1, MiLcomp128919_c2_seq1, MiLcomp128919_c2_seq2, MiLcomp129036_c0_seq1, MiLcomp129251_c0_seq1, MiLcomp129721_c0_seq1, MiLcomp130282_c0_seq1, MiLcomp130444_c0_seq1, MiLcomp130444_c0_seq2, MiLcomp130580_c0_seq1, MiLcomp130864_c0_seq1, MiLcomp131148_c0_seq1, MiLcomp131420_c0_seq1, MiLcomp131420_c0_seq2, MiLcomp131420_c0_seq3, MiLcomp131472_c0_seq1, MiLcomp131472_c0_seq2, MiLcomp131484_c0_seq1, MiLcomp131720_c0_seq1, MiLcomp131720_c0_seq2, MiLcomp131720_c0_seq4, MiLcomp132206_c0_seq1, MiLcomp132614_c0_seq1, MiLcomp132819_c0_seq1, MiLcomp132945_c0_seq1, MiLcomp133176_c0_seq1, MiLcomp133176_c0_seq2, MiLcomp133176_c0_seq3, MiLcomp133176_c0_seq4, MiLcomp133176_c0_seq5, MiLcomp133583_c0_seq1, MiLcomp133583_c0_seq2, MiLcomp133583_c0_seq3, MiLcomp133789_c0_seq1, MiLcomp134149_c0_seq2, MiLcomp134226_c0_seq2, MiLcomp134383_c0_seq1, MiLcomp134383_c0_seq2, MiLcomp134383_c0_seq3, MiLcomp134383_c0_seq4, MiLcomp134408_c0_seq1, MiLcomp134444_c0_seq1, MiLcomp134444_c0_seq2, MiLcomp134501_c0_seq1, MiLcomp134718_c0_seq1, MiLcomp134718_c0_seq2, MiLcomp134718_c0_seq3, MiLcomp134718_c0_seq4, MiLcomp134829_c0_seq1, MiLcomp134829_c0_seq2, MiLcomp134892_c0_seq1, MiLcomp134892_c0_seq2, MiLcomp135138_c0_seq1, MiLcomp135152_c0_seq1, MiLcomp135152_c0_seq2, MiLcomp135175_c0_seq1, MiLcomp135175_c0_seq2, MiLcomp135175_c0_seq3, MiLcomp135175_c0_seq4, MiLcomp135331_c0_seq1, MiLcomp135331_c0_seq2, MiLcomp135527_c0_seq1, MiLcomp135527_c0_seq2, MiLcomp135738_c1_seq1, MiLcomp135738_c1_seq2, MiLcomp135794_c0_seq1, MiLcomp135794_c0_seq2, MiLcomp136063_c0_seq1, MiLcomp136063_c0_seq2, MiLcomp136063_c0_seq3, MiLcomp136073_c0_seq1, MiLcomp136093_c0_seq1, MiLcomp136093_c0_seq2, MiLcomp136100_c0_seq1, MiLcomp136284_c0_seq1, MiLcomp136284_c0_seq2, MiLcomp136287_c0_seq1, MiLcomp136404_c0_seq1, MiLcomp136610_c0_seq3, MiLcomp136631_c0_seq1, MiLcomp136689_c1_seq1, MiLcomp136689_c1_seq2, MiLcomp136689_c1_seq3, MiLcomp136689_c1_seq4, MiLcomp136689_c1_seq5, MiLcomp136767_c0_seq1, MiLcomp136767_c0_seq3, MiLcomp136840_c0_seq1, MiLcomp136947_c0_seq1, MiLcomp136952_c0_seq7, MiLcomp136952_c0_seq8, MiLcomp137142_c0_seq1, MiLcomp137142_c0_seq2, MiLcomp137142_c0_seq3, MiLcomp137372_c0_seq3, MiLcomp137417_c0_seq1, MiLcomp137433_c0_seq1, MiLcomp137506_c0_seq1, MiLcomp137805_c0_seq1, MiLcomp137805_c0_seq10, MiLcomp137805_c0_seq11, MiLcomp137805_c0_seq12, MiLcomp137805_c0_seq13, MiLcomp137805_c0_seq14, MiLcomp137805_c0_seq15, MiLcomp137805_c0_seq16, MiLcomp137805_c0_seq2, MiLcomp137805_c0_seq3, MiLcomp137805_c0_seq4, MiLcomp137805_c0_seq5, MiLcomp137805_c0_seq6, MiLcomp137805_c0_seq7, MiLcomp137805_c0_seq8, MiLcomp137805_c0_seq9, MiLcomp137900_c0_seq1, MiLcomp138006_c1_seq1, MiLcomp138029_c0_seq1, MiLcomp138182_c0_seq1, MiLcomp138182_c0_seq2, MiLcomp138182_c0_seq3, MiLcomp138391_c1_seq1, MiLcomp138391_c1_seq2, MiLcomp138443_c0_seq1, MiLcomp138443_c0_seq2, MiLcomp138443_c0_seq3, MiLcomp138443_c0_seq4, MiLcomp138443_c0_seq5, MiLcomp138443_c0_seq6, MiLcomp138702_c0_seq1, MiLcomp138910_c0_seq1, MiLcomp138910_c0_seq10, MiLcomp138910_c0_seq12, MiLcomp138910_c0_seq13, MiLcomp138910_c0_seq14, MiLcomp138910_c0_seq16, MiLcomp138910_c0_seq2, MiLcomp138910_c0_seq3, MiLcomp138910_c0_seq4, MiLcomp138910_c0_seq5, MiLcomp138910_c0_seq6, MiLcomp138910_c0_seq7, MiLcomp139005_c0_seq1, MiLcomp139005_c0_seq2, MiLcomp139078_c0_seq1, MiLcomp139078_c0_seq2, MiLcomp139078_c0_seq3, MiLcomp139078_c0_seq4, MiLcomp139078_c0_seq5, MiLcomp139078_c0_seq6, MiLcomp139078_c0_seq7, MiLcomp139078_c0_seq8, MiLcomp139115_c0_seq1, MiLcomp139181_c0_seq1, MiLcomp139181_c0_seq10, MiLcomp139181_c0_seq2, MiLcomp139181_c0_seq4, MiLcomp139181_c0_seq6, MiLcomp139181_c0_seq7, MiLcomp139181_c0_seq8, MiLcomp139276_c0_seq1, MiLcomp139276_c0_seq10, MiLcomp139276_c0_seq11, MiLcomp139276_c0_seq12, MiLcomp139276_c0_seq13, MiLcomp139276_c0_seq14, MiLcomp139276_c0_seq2, MiLcomp139276_c0_seq3, MiLcomp139276_c0_seq4, MiLcomp139276_c0_seq5, MiLcomp139276_c0_seq6, MiLcomp139276_c0_seq7, MiLcomp139276_c0_seq8, MiLcomp139276_c0_seq9, MiLcomp139379_c0_seq1, MiLcomp139430_c0_seq1, MiLcomp139516_c1_seq1, MiLcomp139523_c0_seq1, MiLcomp139523_c0_seq2, MiLcomp139553_c0_seq1, MiLcomp139984_c0_seq1, MiLcomp139984_c0_seq10, MiLcomp139984_c0_seq11, MiLcomp139984_c0_seq12, MiLcomp139984_c0_seq13, MiLcomp139984_c0_seq14, MiLcomp139984_c0_seq15, MiLcomp139984_c0_seq16, MiLcomp139984_c0_seq2, MiLcomp139984_c0_seq3, MiLcomp139984_c0_seq4, MiLcomp139984_c0_seq5, MiLcomp139984_c0_seq6, MiLcomp139984_c0_seq7, MiLcomp139984_c0_seq8, MiLcomp139984_c0_seq9, MiLcomp140182_c0_seq10, MiLcomp140182_c0_seq14, MiLcomp140182_c0_seq20, MiLcomp140182_c0_seq24, MiLcomp140182_c0_seq3, MiLcomp140182_c0_seq9, MiLcomp140281_c0_seq1, MiLcomp140281_c0_seq2, MiLcomp140285_c0_seq1, MiLcomp140362_c0_seq1, MiLcomp140452_c1_seq1, MiLcomp140457_c0_seq1, MiLcomp140635_c1_seq1, MiLcomp140641_c0_seq1, MiLcomp140641_c0_seq2, MiLcomp140641_c0_seq3, MiLcomp140641_c0_seq4, MiLcomp141050_c0_seq1, MiLcomp141509_c0_seq10, MiLcomp141509_c0_seq11, MiLcomp141509_c0_seq12, MiLcomp141509_c0_seq14, MiLcomp141509_c0_seq2, MiLcomp141509_c0_seq3, MiLcomp141509_c0_seq4, MiLcomp141509_c0_seq5, MiLcomp141509_c0_seq6, MiLcomp141509_c0_seq7, MiLcomp141509_c0_seq8, MiLcomp141509_c0_seq9, MiLcomp141545_c0_seq1, MiLcomp141545_c0_seq10, MiLcomp141545_c0_seq11, MiLcomp141545_c0_seq12, MiLcomp141545_c0_seq13, MiLcomp141545_c0_seq14, MiLcomp141545_c0_seq15, MiLcomp141545_c0_seq16, MiLcomp141545_c0_seq17, MiLcomp141545_c0_seq18, MiLcomp141545_c0_seq19, MiLcomp141545_c0_seq2, MiLcomp141545_c0_seq20, MiLcomp141545_c0_seq21, MiLcomp141545_c0_seq22, MiLcomp141545_c0_seq23, MiLcomp141545_c0_seq24, MiLcomp141545_c0_seq25, MiLcomp141545_c0_seq26, MiLcomp141545_c0_seq3, MiLcomp141545_c0_seq4, MiLcomp141545_c0_seq5, MiLcomp141545_c0_seq6, MiLcomp141545_c0_seq7, MiLcomp141545_c0_seq8, MiLcomp141545_c0_seq9, MiLcomp141982_c0_seq1, MiLcomp141982_c0_seq2, MiLcomp142008_c1_seq1, MiLcomp142403_c0_seq1, MiLcomp142403_c0_seq2, MiLcomp142403_c0_seq4, MiLcomp142403_c0_seq5, MiLcomp142502_c0_seq1, MiLcomp142588_c0_seq1, MiLcomp142590_c0_seq1, MiLcomp142590_c0_seq10, MiLcomp142590_c0_seq11, MiLcomp142590_c0_seq12, MiLcomp142590_c0_seq13, MiLcomp142590_c0_seq14, MiLcomp142590_c0_seq15, MiLcomp142590_c0_seq16, MiLcomp142590_c0_seq17, MiLcomp142590_c0_seq18, MiLcomp142590_c0_seq19, MiLcomp142590_c0_seq2, MiLcomp142590_c0_seq20, MiLcomp142590_c0_seq21, MiLcomp142590_c0_seq22, MiLcomp142590_c0_seq23, MiLcomp142590_c0_seq3, MiLcomp142590_c0_seq4, MiLcomp142590_c0_seq5, MiLcomp142590_c0_seq6, MiLcomp142590_c0_seq7, MiLcomp142590_c0_seq8, MiLcomp142590_c0_seq9, MiLcomp142687_c0_seq1, MiLcomp142687_c0_seq2, MiLcomp142987_c0_seq1, MiLcomp142987_c0_seq2, MiLcomp142987_c0_seq3, MiLcomp142987_c0_seq4, MiLcomp143012_c0_seq1, MiLcomp143058_c0_seq3, MiLcomp143094_c0_seq1, MiLcomp143212_c2_seq1, MiLcomp143232_c0_seq1, MiLcomp143396_c0_seq1, MiLcomp143406_c3_seq1, MiLcomp143406_c3_seq2, MiLcomp143406_c3_seq4, MiLcomp143406_c3_seq5, MiLcomp143453_c0_seq1, MiLcomp143770_c0_seq1, MiLcomp143770_c0_seq2, MiLcomp143770_c0_seq22, MiLcomp143770_c0_seq27, MiLcomp143770_c0_seq29, MiLcomp143770_c0_seq3, MiLcomp143770_c0_seq4, MiLcomp143770_c0_seq43, MiLcomp143770_c0_seq5, MiLcomp143770_c0_seq6, MiLcomp143881_c0_seq1, MiLcomp143881_c0_seq2, MiLcomp19612_c0_seq1, MiLcomp2494131_c0_seq1, MiLcomp2714466_c0_seq1, MiLcomp2763774_c0_seq1, MiLcomp298759_c0_seq1, MiLcomp311694_c0_seq1, MiLcomp32597_c0_seq1, MiLcomp33994_c0_seq1, MiLcomp3418481_c0_seq1, MiLcomp4666280_c0_seq1, MiLcomp47104_c0_seq1, MiLcomp51205_c0_seq1, MiLcomp572177_c0_seq1, MiLcomp57258_c0_seq1, MiLcomp6585412_c0_seq1, MiLcomp66699_c0_seq1, MiLcomp70387_c0_seq1, MiLcomp72044_c0_seq1, MiLcomp74731_c0_seq1, MiLcomp77611_c0_seq1, MiLcomp78793_c0_seq1, MiLcomp81644_c0_seq1, MiLcomp82007_c0_seq2, MiLcomp89317_c0_seq1, MiLcomp89317_c0_seq2, MiLcomp92443_c0_seq1, MiLcomp92950_c1_seq1, MiLcomp94323_c0_seq1, MiLcomp95682_c0_seq1, MiLcomp96722_c0_seq1, MiLcomp98687_c1_seq1